Organism: Utricularia gibba
Source: MapMan bin assignment (PLAZA 5.0)

Genes assigned to this bin (1):
- unitig_37.g12529

MapMan bin: Cell cycle organisation > mitosis and meiosis > meiotic recombination > meiotic crossover > class II interference-insensitive crossover pathway > MUS81-dependent pathway > MUS81-EME1 Holliday junction cleavage heterodimer > component EME1
Identifier: 13.3.5.5.2.1.1.2
Parent bin: Cell cycle organisation > mitosis and meiosis > meiotic recombination > meiotic crossover > class II interference-insensitive crossover pathway > MUS81-dependent pathway > MUS81-EME1 Holliday junction cleavage heterodimer
